Pathway: Two-component system - Aerosticca soli
KEGG pathway rbd02020
Organism: Aerosticca soli (Prokaryotes > Bacteria > other Gammaproteobacteria > Aerosticca)
Derived from the reference map by orthology, which does not show that the pathway is active here.
Only part of this genome's gene assignments is listed here.
Class: Environmental Information Processing > Signal transduction

Interactions and regulation (reference wiring, genes placed by orthology):
  Orthophosphate is linked to ALSL_1355 [phoR] (relation type not given).
  ALSL_1355 [phoR] activates ALSL_1356 [phoB] by phosphorylation.
  Magnesium cation is linked to ALSL_0811 [phoQ] (relation type not given).
  ALSL_0811 [phoQ] activates ALSL_0810 [phoP] by phosphorylation.
  Polymyxin B is linked to ALSL_0811 [phoQ] (relation type not given).
  L-Fucose is linked to ALSL_1137 [fusK] (relation type not given).
  ALSL_1137 [fusK] activates ALSL_1138 [fusR] by phosphorylation.
  Copper is linked to ALSL_0476 [cusS] (relation type not given).
  Potassium cation activates ALSL_2181 [kdpD].
  ALSL_2181 [kdpD] activates ALSL_2180 [kdpE] by phosphorylation.
  ALSL_2180 [kdpE] induces expression of ALSL_2185 [kdpA], ALSL_2184 [kdpB] and ALSL_2182 [kdpC].
  ALSL_1479 [desK] activates ALSL_1478 [desR] by phosphorylation.
  ALSL_1104 [glnD] activates ALSL_0509 [glnB].
  ALSL_0509 [glnB] activates ALSL_0048 [glnL].
  ALSL_0048 [glnL] activates ALSL_0049 [glnG] by phosphorylation.
  ALSL_0049 [glnG] induces expression of ALSL_0040 [glnA].
  Nitrogen is linked to ALSL_0048 [glnL] (relation type not given).
  ALSL_2306 [pilS] activates the complex of ALSL_2307 [pilR] + ALSL_0829 [rpoN] by phosphorylation.
  The complex of ALSL_1443 [pilJ] + ALSL_1442 [chpA] + ALSL_1444 [pilI] activates ALSL_1446 [pilG] by phosphorylation.
  ALSL_0730 [cheA]/ALSL_0749 [cheA] activates ALSL_0754 [cheB] by phosphorylation.
  ALSL_1442 [chpA] activates ALSL_1441 [chpB] by phosphorylation.
  ALSL_1441 [chpB] inhibits ALSL_1443 [pilJ] by demethylation.
  ALSL_2594 [algZ] activates ALSL_2593 [algR] by phosphorylation.
  ALSL_2159 [regB] activates ALSL_2160 [regA] by phosphorylation.
  ALSL_2160 [regA] induces expression of ALSL_1430 [UQCRFS1], ALSL_1429 [CYTB], ALSL_1428 [CYC1], ALSL_0672 [ccoN], ALSL_0673 [ccoO], ALSL_0674 [ccoQ], ALSL_0675 [ccoP], ALSL_2271 [cydA], ALSL_2272 [cydB] and ALSL_2273 [cydX].
  ALSL_0756 [hsbA] inhibits ALSL_2409 [flgM].
  ALSL_2409 [flgM] inhibits ALSL_0727 [fliA].

Genes:
  ALSL_0672: cytochrome c oxidase subunit CcoN [K00404; EC 7.1.1.9]
  ALSL_0673: cytochrome c oxidase cbb3-type subunit II [K00405]
  ALSL_0675: cytochrome c oxidase cbb3-type subunit III [K00406]
  ALSL_0674: cytochrome c oxidase cbb3-type subunit IV [K00407]
  ALSL_1430: ubiquinol-cytochrome C reductase iron-sulfur subunit [K00411; EC 7.1.1.8]
  ALSL_1429: ubiquinol-cytochrome c reductase cytochrome b subunit [K00412]
  ALSL_1428: ubiquinol-cytochrome c reductase cytochrome c1 subunit [K00413]
  ALSL_2273: cyd operon protein YbgT [K00424; EC 7.1.1.7]
  ALSL_2271: cytochrome d ubiquinol oxidase subunit I [K00425; EC 7.1.1.7]
  ALSL_2272: cytochrome d ubiquinol oxidase subunit II [K00426; EC 7.1.1.7]
  ALSL_0752: chemotaxis protein methyltransferase CheR [K00575; EC 2.1.1.80]
  ALSL_0052: 3-ketoacyl-CoA thiolase [K00626; EC 2.3.1.9]
  ALSL_1833: 3-ketoacyl-CoA thiolase [K00626; EC 2.3.1.9]
  ALSL_1104: [Protein-PII] uridylyltransferase [K00990; EC 2.7.7.59]
  ALSL_0226: beta-lactamase [K01467; EC 3.5.2.6]
  ALSL_2185: potassium-transporting ATPase potassium-binding subunit [K01546]
  ALSL_2184: potassium-transporting ATPase B chain [K01547; EC 7.2.2.6]
  ALSL_2182: potassium-transporting ATPase KdpC subunit [K01548]
  ALSL_0040: glutamine synthetase type I [K01915; EC 6.3.1.2]
  ALSL_1029: phosphate ABC transporter, periplasmic phosphate-binding protein PstS [K02040]
  ALSL_2218: phosphate ABC transporter, periplasmic phosphate-binding protein PstS [K02040]
  ALSL_1514: short-chain fatty acids transporter [K02106]
  ALSL_0387: heme A synthase, cytochrome oxidase biogenesis protein Cox15-CtaA [K02259; EC 1.17.99.9]
  ALSL_0001: chromosomal replication initiator protein [K02313]
  ALSL_2409: negative regulator of flagellin synthesis FlgM [K02398]
  ALSL_0727: RNA polymerase sigma factor FliA [K02405]
  ALSL_2142: flagellin [K02406]
  ALSL_0731: flagellar motor rotation protein MotA [K02556]
  ALSL_1413: flagellar motor rotation protein MotA [K02556]
  ALSL_1446: twitching motility two-component system response regulator PilG [K02657]
  ALSL_1444: twitching motility protein PilI [K02659]
  ALSL_1443: twitching motility protein PilJ [K02660]
  ALSL_2307: two-component system, NtrC family, response regulator PilR [K02667]
  ALSL_2306: two-component sensor PilS [K02668; EC 2.7.13.3]
  ALSL_0829: RNA polymerase sigma-54 factor [K03092]
  ALSL_0730: signal transduction histidine kinase CheA [K03407; EC 2.7.13.3]
  ALSL_0749: signal transduction histidine kinase CheA [K03407; EC 2.7.13.3]
  ALSL_0754: chemotaxis response regulator protein-glutamate methylesterase CheB [K03412; EC 3.1.1.61, 3.5.1.44]
  ALSL_1645: carbon storage regulator [K03563]
  ALSL_0509: nitrogen regulatory protein P-II 1 [K04751]
  ALSL_1287: HtrA protease/chaperone protein [K04771; EC 3.4.21.107]
  ALSL_1442: chemosensory pili system protein ChpA (sensor histidine kinase/response regulator) [K06596]
  ALSL_1441: chemosensory pili system protein ChpB (putative protein-glutamate methylesterase) [K06597]
  ALSL_1440: chemosensory pili system protein ChpC [K06598]
  ALSL_2057: transmembrane sensor [K07165]
  ALSL_2245: outer membrane usher protein [K07347]
  ALSL_1355: phosphate regulon sensor protein PhoR [K07636; EC 2.7.13.3]
  ALSL_0811: sensor protein PhoQ [K07637; EC 2.7.13.3]
  ALSL_0476: heavy metal sensor histidine kinase [K07644; EC 2.7.13.3]
  ALSL_2181: osmosensitive K+ channel histidine kinase KdpD [K07646; EC 2.7.13.3]
  ALSL_1356: two-component system, OmpR family, phosphate regulon response regulator PhoB [K07657]
  ALSL_0810: two-component system, OmpR family, response regulator PhoP [K07660]
  ALSL_2180: two-component system, OmpR family, KDP operon response regulator KdpE [K07667]
  ALSL_0968: two-component system, NarL family, invasion response regulator UvrY [K07689]
  ALSL_1478: two-component system, NarL family, response regulator DesR [K07693]
  ALSL_0048: nitrogen regulation protein NtrB [K07708; EC 2.7.13.3]
  ALSL_0049: two-component system, NtrC family, nitrogen regulation response regulator GlnG [K07712]
  ALSL_1479: two-component system sensor kinase [K07778; EC 2.7.13.3]
  ALSL_0519: cobalt-zinc-cadmium resistance protein CzcA [K07787]
  ALSL_0358: acriflavin resistance protein [K07788]
  ALSL_0359: acriflavin resistance protein [K07789]
  ALSL_2559: RND multidrug efflux transporter [K07789]
  ALSL_0461: heavy metal RND efflux outer membrane protein, CzcC family [K07796]
  ALSL_0521: heavy metal RND efflux outer membrane protein, CzcC family [K07796]
  ALSL_0520: cobalt\/zinc\/cadmium efflux RND transporter, membrane fusion protein, CzcB family [K07798]
  ALSL_0357: probable Co\/Zn\/Cd efflux system membrane fusion protein [K07799]
  ALSL_0518: Cu(I)/Ag(I) efflux system periplasmic protein CusF [K07810]
  ALSL_2594: two-component system sensor protein [K08082; EC 2.7.13.3]
  ALSL_2593: two-component system, LytTR family, response regulator AlgR [K08083]
  ALSL_2071: D-alanyl-D-alanine dipeptidase [K08641; EC 3.4.13.22]
  ALSL_2240: ABC-type Na+ efflux pump, permease component [K09696]
  ALSL_2241: ABC-type Na+ transport system, ATPase component [K09697; EC 7.2.2.4]
  ALSL_2288: CRP/FNR family transcriptional regulator, cyclic AMP receptor protein [K10914]
  ALSL_0708: sigma-54 dependent transcriptional regulator, flagellar regulatory protein [K10941]
  ALSL_2115: type I secretion outer membrane protein, TolC precursor [K12340]
  ALSL_2159: sensor histidine kinase PrrB [K15011; EC 2.7.13.3]
  ALSL_2160: two-component system, response regulator RegA [K15012]
  ALSL_1137: sensor histidine kinase [K20263; EC 2.7.13.3]
  ALSL_1138: two-component system, NarL family, response regulator FusR [K20264]
  ALSL_0756: HptB-dependent secretion and biofilm anti anti-sigma factor [K20978]
